L-threonine biosynthesis in Methylorubrum populi BJ001

Class: Amino-acid biosynthesis. Proteins placed by automatic annotation (unreviewed entries).

Sub-pathway: L-threonine from L-aspartate
Step 1 of 5: aspartate kinase (EC 2.7.2.4). Genes: Mpop_0896 (B1Z916)
  L-aspartate + ATP = 4-phospho-L-aspartate + ADP [RHEA:23776]
Step 2 of 5: aspartate-semialdehyde dehydrogenase (EC 1.2.1.11). Genes: asd (Mpop_2824, B1ZDR3)
  L-aspartate 4-semialdehyde + phosphate + NADP(+) = 4-phospho-L-aspartate + NADPH + H(+) [RHEA:24284]
Step 5 of 5: threonine synthase (EC 4.2.3.1). Genes: Mpop_3450 (B1ZKN1)
  O-phospho-L-homoserine + H2O = L-threonine + phosphate [RHEA:10840]

Not placed at a step:
Other members. Genes: Mpop_1922 (B1ZJI2)
